L-threonine biosynthesis in Cohnella herbarum

Class: Amino-acid biosynthesis. Proteins placed by automatic annotation (unreviewed entries).

Sub-pathway: L-threonine from L-aspartate
Step 1 of 5: aspartate kinase (EC 2.7.2.4). Genes: dapG (HH215_09135, A0A7Z2VHX0), HH215_03180 (A0A7Z2ZJW1)
  L-aspartate + ATP = 4-phospho-L-aspartate + ADP [RHEA:23776]
Step 3 of 5: homoserine dehydrogenase (EC 1.1.1.3). Genes: HH215_00505 (A0A7Z2VS39)
  L-homoserine + NADP(+) = L-aspartate 4-semialdehyde + NADPH + H(+) [RHEA:15761]
Step 4 of 5: homoserine kinase (EC 2.7.1.39). Genes: thrB (HH215_00510, A0A7Z2VRN3)
  L-homoserine + ATP = O-phospho-L-homoserine + ADP + H(+) [RHEA:13985]
Step 5 of 5: threonine synthase (EC 4.2.3.1). Genes: thrC (HH215_20500, A0A7Z2VLU5), HH215_17830 (A0A7Z2ZMD5)
  O-phospho-L-homoserine + H2O = L-threonine + phosphate [RHEA:10840]
